Benzoate degradation in Saccharibacillus brassicae
Subsystem of 2583377.4 (emmamglass/ProbioticsAndWomensHealth), a genome-scale metabolic model of Saccharibacillus brassicae. It holds 6 reactions and 11 genes.
The model file names no subsystems; reactions are grouped by the subsystem or pathway that their identifiers have in BiGG, VMH, KEGG or MetaCyc, so a group may be only a fragment of its pathway.
Gene identifiers with a prefix, such as bss:BSUW23_13035, appear to be sequence matches in KEGG and can belong to other species.

- 4-Carboxymuconolactone + H+ → 3-oxoadipate-enol-lactone + CO2 in the cytosol. 4-Carboxymuconolactone carboxy-lyase (EC 4.1.1.44), encoded by bss:BSUW23_13035 or cfon:HZU75_15240.
- 3-oxoadipate-enol-lactone + H2O ⇌ 3-Oxoadipate + H+ in the cytosol. 4-Carboxymethylbut-3-en-4-olide enol-lactonohydrolase (EC 3.1.1.24), encoded by mip:AXH82_06675 or rjg:CCGE525_29930 or saca:FFV09_04795 or saca:FFV09_07005 or mamo:A6B35_32460.
- NADPH + H+ + Acetoacetyl-CoA ⇌ (S)-3-Hydroxybutyryl-CoA + NADP in the cytosol. (S)-3-Hydroxybutanoyl-CoA:NADP+ oxidoreductase (EC 1.1.1.157), encoded by saca:FFV09_00555.
- O2 + Catechol → 2-Hydroxymuconic semialdehyde + H+ in the cytosol. Catechol:oxygen 2,3-oxidoreductase(decyclizing) (EC 1.13.11.2), encoded by saca:FFV09_19215.
- 3-Sulfocatechol + H2O + O2 → 2-Hydroxymuconate + 2 H+ + Sulfite in the cytosol. 2,3-dihydroxybenzenesulfonate 2,3-dioxygenase (EC 1.13.11.2), encoded by saca:FFV09_19215.
- 4-Carboxy-4-hydroxy-2-oxoadipate ⇌ 4-Oxalomesaconate + H2O in the cytosol. 2-Hydroxy-4-oxobutane-1,2,4-tricarboxylate 2,3-hydro-lyase (EC 4.2.1.83), encoded by aad:TC41_1507 or sacs:SUSAZ_05460.

Genes: bss:BSUW23_13035, cfon:HZU75_15240, mip:AXH82_06675, rjg:CCGE525_29930, saca:FFV09_04795, saca:FFV09_07005, mamo:A6B35_32460, saca:FFV09_00555, saca:FFV09_19215, aad:TC41_1507, sacs:SUSAZ_05460